Oxidative phosphorylation in Lysobacter silvisoli

Class: Energy metabolism. Proteins placed by automatic annotation (unreviewed entries).

Member: cytochrome-c oxidase (EC 7.1.1.9). Genes: ctaD (DX914_19720, A0A371JWR6)
  4 Fe(II)-[cytochrome c] + O2 + 8 H(+)(in) = 4 Fe(III)-[cytochrome c] + 2 H2O + 4 H(+)(out) [RHEA:11436]
